Pathway: Naphthalene degradation - Clostridium septicum
KEGG pathway csep00626
Organism: Clostridium septicum (Prokaryotes > Bacteria > Clostridia > Clostridium)
Derived from the reference map by orthology, which does not show that the pathway is active here.
Class: Metabolism > Xenobiotics biodegradation and metabolism

Reactions:
* 1-Hydroxymethylnaphthalene => 1-Naphthaldehyde. 1-Hydroxymethylnaphthalene + NAD+ <=> 1-Naphthaldehyde + NADH + H+ (R06917, EC 1.1.1.1). Catalysed by acetaldehyde dehydrogenase / alcohol dehydrogenase: CP523_01205.
* (2-Naphthyl)methanol => 2-Naphthaldehyde. (2-Naphthyl)methanol + NAD+ <=> 2-Naphthaldehyde + NADH + H+ (R06927, EC 1.1.1.1). Catalysed by acetaldehyde dehydrogenase / alcohol dehydrogenase: CP523_01205.
